Organism: Salix purpurea
Source: PlantRegMap (part 2 of 4)
Method: promoter scan with the factor's binding motif, no further support

Genes with the motif in their promoter, continued:
SapurV1A.1440s0070, SapurV1A.0514s0280, SapurV1A.0443s0100, SapurV1A.1200s0090, SapurV1A.0499s0250, SapurV1A.0727s0160, SapurV1A.1394s0060, SapurV1A.2110s0020, SapurV1A.6163s0010, SapurV1A.0218s0260, SapurV1A.0007s0700, SapurV1A.0034s0500, SapurV1A.0415s0030, SapurV1A.0382s0310, SapurV1A.1361s0110, SapurV1A.0801s0210, SapurV1A.0038s0330, SapurV1A.0523s0090, SapurV1A.0328s0030, SapurV1A.2137s0010, SapurV1A.0344s0140, SapurV1A.0052s0460, SapurV1A.0234s0050, SapurV1A.0418s0240, SapurV1A.0167s0260,
SapurV1A.2688s0010, SapurV1A.2218s0010, SapurV1A.0897s0010, SapurV1A.0192s0360, SapurV1A.0770s0160, SapurV1A.0147s0130, SapurV1A.0538s0050, SapurV1A.0716s0100, SapurV1A.1328s0050, SapurV1A.0161s0070, SapurV1A.0842s0120, SapurV1A.1651s0080, SapurV1A.0739s0160, SapurV1A.4340s0010, SapurV1A.0821s0070, SapurV1A.0065s0030, SapurV1A.0465s0240, SapurV1A.0684s0040, SapurV1A.0710s0110, SapurV1A.1182s0080, SapurV1A.0052s0300, SapurV1A.0788s0090, SapurV1A.1304s0030, SapurV1A.5296s0010, SapurV1A.1110s0110,
SapurV1A.0394s0060, SapurV1A.0458s0150, SapurV1A.0290s0080, SapurV1A.0369s0130, SapurV1A.0799s0030, SapurV1A.3963s0010, SapurV1A.1260s0030, SapurV1A.0024s0800, SapurV1A.0012s1040, SapurV1A.3672s0010, SapurV1A.0503s0090, SapurV1A.1408s0010, SapurV1A.0011s0410, SapurV1A.0673s0020, SapurV1A.0057s0120, SapurV1A.0062s0040, SapurV1A.0823s0140, SapurV1A.0378s0020, SapurV1A.0338s0160, SapurV1A.0663s0080, SapurV1A.1353s0060, SapurV1A.0463s0260, SapurV1A.0143s0280, SapurV1A.0362s0360, SapurV1A.0391s0080,
SapurV1A.0175s0080, SapurV1A.1302s0090, SapurV1A.0495s0070, SapurV1A.1015s0010, SapurV1A.0421s0110, SapurV1A.0643s0100, SapurV1A.0220s0230, SapurV1A.0009s0840, SapurV1A.1921s0010, SapurV1A.0678s0160, SapurV1A.0348s0350, SapurV1A.0003s0620, SapurV1A.0149s0010, SapurV1A.0289s0090, SapurV1A.0070s0130, SapurV1A.1274s0050, SapurV1A.0237s0450, SapurV1A.0506s0110, SapurV1A.0984s0080, SapurV1A.0114s0360, SapurV1A.0274s0010, SapurV1A.1547s0030, SapurV1A.3827s0010, SapurV1A.0125s0040, SapurV1A.0648s0070,
SapurV1A.0499s0260, SapurV1A.0038s0910, SapurV1A.0405s0110, SapurV1A.0773s0160, SapurV1A.1430s0060, SapurV1A.0886s0100, SapurV1A.0144s0080, SapurV1A.0579s0090, SapurV1A.0860s0130, SapurV1A.0664s0020, SapurV1A.0081s0360, SapurV1A.4748s0010, SapurV1A.0269s0220, SapurV1A.0406s0180, SapurV1A.0717s0110, SapurV1A.0442s0240, SapurV1A.2899s0020, SapurV1A.0853s0020, SapurV1A.0004s0410, SapurV1A.0036s1270, SapurV1A.0331s0190, SapurV1A.0200s0410, SapurV1A.0180s0360, SapurV1A.0558s0150, SapurV1A.0455s0050,
SapurV1A.0074s0110, SapurV1A.0165s0200, SapurV1A.0476s0160, SapurV1A.3132s0010, SapurV1A.2925s0010, SapurV1A.1043s0070, SapurV1A.0312s0060, SapurV1A.0097s0180, SapurV1A.0349s0150, SapurV1A.1230s0040, SapurV1A.2612s0010, SapurV1A.0271s0110, SapurV1A.0586s0190, SapurV1A.0150s0010, SapurV1A.0001s2340, SapurV1A.0233s0410, SapurV1A.0718s0050, SapurV1A.0037s0470, SapurV1A.0829s0140, SapurV1A.0004s0870, SapurV1A.0907s0110, SapurV1A.0735s0170, SapurV1A.3964s0010, SapurV1A.0158s0110, SapurV1A.0498s0050,
SapurV1A.0458s0040, SapurV1A.0988s0090, SapurV1A.0126s0150, SapurV1A.0271s0040, SapurV1A.0361s0220, SapurV1A.1486s0040, SapurV1A.0484s0080, SapurV1A.0306s0010, SapurV1A.1637s0040, SapurV1A.0468s0020, SapurV1A.0011s0180, SapurV1A.0576s0120, SapurV1A.0111s0170, SapurV1A.0302s0200, SapurV1A.1274s0020, SapurV1A.0021s0320, SapurV1A.0592s0050, SapurV1A.2148s0030, SapurV1A.1759s0020, SapurV1A.0741s0030, SapurV1A.0486s0250, SapurV1A.0001s2870, SapurV1A.0327s0270, SapurV1A.1316s0020, SapurV1A.0702s0030,
SapurV1A.1396s0010, SapurV1A.0836s0090, SapurV1A.0973s0100, SapurV1A.0132s0230, SapurV1A.0159s0030, SapurV1A.0942s0070, SapurV1A.0599s0010, SapurV1A.0175s0050, SapurV1A.0735s0020, SapurV1A.0009s1160, SapurV1A.0209s0230, SapurV1A.0930s0150, SapurV1A.0918s0180, SapurV1A.0970s0030, SapurV1A.0715s0030, SapurV1A.0092s0250, SapurV1A.0652s0060, SapurV1A.0003s0360, SapurV1A.0633s0190, SapurV1A.0282s0140, SapurV1A.0588s0200, SapurV1A.0288s0200, SapurV1A.0014s1170, SapurV1A.0504s0230, SapurV1A.0949s0050,
SapurV1A.0272s0050, SapurV1A.0222s0110, SapurV1A.0794s0070, SapurV1A.0197s0240, SapurV1A.1327s0070, SapurV1A.0707s0080, SapurV1A.1186s0060, SapurV1A.1306s0010, SapurV1A.0001s1420, SapurV1A.1363s0040, SapurV1A.1272s0030, SapurV1A.0066s0550, SapurV1A.0154s0090, SapurV1A.0937s0050, SapurV1A.8065s0010, SapurV1A.0133s0320, SapurV1A.0090s0620, SapurV1A.0203s0210, SapurV1A.0252s0280, SapurV1A.0248s0200, SapurV1A.0536s0030, SapurV1A.0008s0830, SapurV1A.1240s0070, SapurV1A.0306s0070, SapurV1A.0273s0040,
SapurV1A.0037s0440, SapurV1A.4211s0010, SapurV1A.0640s0050, SapurV1A.0693s0170, SapurV1A.0090s0350, SapurV1A.1266s0030, SapurV1A.0158s0180, SapurV1A.1209s0080, SapurV1A.0107s0260, SapurV1A.0250s0110, SapurV1A.0379s0290, SapurV1A.2727s0010, SapurV1A.0164s0390, SapurV1A.0417s0100, SapurV1A.0347s0240, SapurV1A.0192s0040, SapurV1A.0066s0250, SapurV1A.1480s0030, SapurV1A.1275s0070, SapurV1A.0508s0210, SapurV1A.1229s0100, SapurV1A.0278s0100, SapurV1A.0310s0090, SapurV1A.3038s0010, SapurV1A.0979s0040,
SapurV1A.0196s0400, SapurV1A.0008s1060, SapurV1A.0218s0180, SapurV1A.0066s0210, SapurV1A.0418s0030, SapurV1A.0677s0130, SapurV1A.2098s0010, SapurV1A.0037s0680, SapurV1A.1139s0020, SapurV1A.0024s0610, SapurV1A.1625s0040, SapurV1A.1183s0030, SapurV1A.0045s0350, SapurV1A.0201s0160, SapurV1A.1332s0010, SapurV1A.0949s0140, SapurV1A.0032s0100, SapurV1A.0408s0090, SapurV1A.0322s0100, SapurV1A.0325s0240, SapurV1A.0009s0700, SapurV1A.2637s0030, SapurV1A.0240s0100, SapurV1A.0220s0450, SapurV1A.1034s0040,
SapurV1A.1006s0030, SapurV1A.1836s0060, SapurV1A.2833s0020, SapurV1A.0378s0230, SapurV1A.0187s0410, SapurV1A.2314s0010, SapurV1A.1303s0070, SapurV1A.0011s0420, SapurV1A.1342s0060, SapurV1A.0504s0250, SapurV1A.0155s0030, SapurV1A.2735s0020, SapurV1A.1545s0010, SapurV1A.0093s0040, SapurV1A.0448s0050, SapurV1A.0326s0360, SapurV1A.0357s0160, SapurV1A.0316s0140, SapurV1A.0162s0100, SapurV1A.0142s0270, SapurV1A.1200s0120, SapurV1A.0250s0230, SapurV1A.2287s0010, SapurV1A.0180s0350, SapurV1A.0690s0010,
SapurV1A.0095s0620, SapurV1A.4331s0010, SapurV1A.0020s0030, SapurV1A.0371s0050, SapurV1A.0415s0120, SapurV1A.1304s0060, SapurV1A.0151s0210, SapurV1A.0640s0060, SapurV1A.0730s0050, SapurV1A.0027s0880, SapurV1A.0134s0330, SapurV1A.0524s0030, SapurV1A.0017s1100, SapurV1A.0207s0030, SapurV1A.0981s0050, SapurV1A.0092s0340, SapurV1A.0001s2190, SapurV1A.0248s0150, SapurV1A.0149s0480, SapurV1A.0051s0440, SapurV1A.1640s0070, SapurV1A.1978s0010, SapurV1A.0127s0070, SapurV1A.0213s0210, SapurV1A.0673s0110,
SapurV1A.0019s0580, SapurV1A.0015s0150, SapurV1A.0403s0190, SapurV1A.1338s0040, SapurV1A.0192s0370, SapurV1A.2314s0040, SapurV1A.0014s0400, SapurV1A.6620s0010, SapurV1A.0074s0240, SapurV1A.1615s0070, SapurV1A.0423s0160, SapurV1A.1059s0050, SapurV1A.0254s0210, SapurV1A.0433s0140, SapurV1A.3879s0010, SapurV1A.0504s0120, SapurV1A.0415s0150, SapurV1A.0842s0150, SapurV1A.0319s0190, SapurV1A.0712s0090, SapurV1A.0449s0150, SapurV1A.1241s0080, SapurV1A.0304s0090, SapurV1A.0168s0120, SapurV1A.1051s0020,
SapurV1A.0781s0080, SapurV1A.0448s0030, SapurV1A.0031s0480, SapurV1A.0155s0350, SapurV1A.0004s1110, SapurV1A.1044s0060, SapurV1A.3044s0010, SapurV1A.3845s0010, SapurV1A.0167s0110, SapurV1A.3406s0010, SapurV1A.0426s0070, SapurV1A.0952s0060, SapurV1A.1122s0070, SapurV1A.0008s0520, SapurV1A.1981s0040, SapurV1A.0015s0340, SapurV1A.0107s0340, SapurV1A.0250s0040, SapurV1A.1407s0020, SapurV1A.0916s0040, SapurV1A.1646s0020, SapurV1A.0033s0760, SapurV1A.0223s0170, SapurV1A.1218s0120, SapurV1A.0915s0080,
SapurV1A.1916s0040, SapurV1A.0118s0530, SapurV1A.0059s0200, SapurV1A.0198s0070, SapurV1A.0707s0020, SapurV1A.0014s0290, SapurV1A.1412s0140, SapurV1A.0132s0200, SapurV1A.0941s0050, SapurV1A.0012s0230, SapurV1A.1062s0020, SapurV1A.0624s0020, SapurV1A.0010s1090, SapurV1A.0473s0090, SapurV1A.2183s0030, SapurV1A.0162s0310, SapurV1A.0577s0030, SapurV1A.1271s0110, SapurV1A.1165s0030, SapurV1A.0166s0390, SapurV1A.0759s0030, SapurV1A.0593s0010, SapurV1A.6795s0010, SapurV1A.0066s0040, SapurV1A.0529s0070,
SapurV1A.0091s0380, SapurV1A.0913s0080, SapurV1A.0211s0100, SapurV1A.0006s0080, SapurV1A.0887s0100, SapurV1A.0973s0020, SapurV1A.0951s0060, SapurV1A.1825s0020, SapurV1A.0622s0160, SapurV1A.0128s0240, SapurV1A.2471s0020, SapurV1A.0229s0010, SapurV1A.0239s0370, SapurV1A.0062s0030, SapurV1A.0118s0490, SapurV1A.3977s0010, SapurV1A.0386s0170, SapurV1A.0721s0120, SapurV1A.0019s0270, SapurV1A.0080s0500, SapurV1A.1615s0060, SapurV1A.2075s0030, SapurV1A.0968s0030, SapurV1A.0411s0180, SapurV1A.2210s0020,
SapurV1A.0294s0260, SapurV1A.0050s0640, SapurV1A.0275s0100, SapurV1A.0981s0030, SapurV1A.2603s0010, SapurV1A.2097s0030, SapurV1A.0197s0130, SapurV1A.0047s0650, SapurV1A.0430s0120, SapurV1A.0179s0070, SapurV1A.0052s0480, SapurV1A.1392s0080, SapurV1A.0107s0080, SapurV1A.1334s0050, SapurV1A.0197s0270, SapurV1A.0190s0270, SapurV1A.0004s0290, SapurV1A.0830s0020, SapurV1A.1311s0070, SapurV1A.0438s0090, SapurV1A.0274s0170, SapurV1A.0158s0010, SapurV1A.0041s0140, SapurV1A.0250s0370, SapurV1A.0213s0180,
SapurV1A.0068s0670, SapurV1A.1252s0050, SapurV1A.0421s0030, SapurV1A.0198s0140, SapurV1A.0254s0010, SapurV1A.0011s0620, SapurV1A.0807s0080, SapurV1A.1170s0030, SapurV1A.1735s0010, SapurV1A.0281s0290, SapurV1A.0069s0240, SapurV1A.0005s0290, SapurV1A.0635s0040, SapurV1A.2437s0020, SapurV1A.1135s0080, SapurV1A.1408s0090, SapurV1A.0722s0200, SapurV1A.0640s0170, SapurV1A.1751s0040, SapurV1A.0227s0170, SapurV1A.1153s0020, SapurV1A.0016s0500, SapurV1A.0319s0040, SapurV1A.0576s0080, SapurV1A.0569s0030,
SapurV1A.0249s0210, SapurV1A.0012s0440, SapurV1A.1459s0040, SapurV1A.2062s0050, SapurV1A.0755s0020, SapurV1A.0314s0280, SapurV1A.0502s0080, SapurV1A.0172s0060, SapurV1A.0799s0090, SapurV1A.0162s0210, SapurV1A.0542s0180, SapurV1A.0011s0840, SapurV1A.0127s0200, SapurV1A.0024s0560, SapurV1A.1543s0010, SapurV1A.0554s0100, SapurV1A.0736s0120, SapurV1A.0060s0600, SapurV1A.0333s0240, SapurV1A.0246s0170, SapurV1A.0150s0050, SapurV1A.0354s0010, SapurV1A.4985s0020, SapurV1A.0066s0310, SapurV1A.0396s0170,
SapurV1A.0862s0250, SapurV1A.0936s0020, SapurV1A.0220s0070, SapurV1A.0316s0090, SapurV1A.2663s0010, SapurV1A.0001s1000, SapurV1A.0378s0220, SapurV1A.0669s0080, SapurV1A.1481s0070, SapurV1A.1385s0010, SapurV1A.0071s0510, SapurV1A.0095s0080, SapurV1A.0468s0360, SapurV1A.5880s0010, SapurV1A.0665s0060, SapurV1A.0012s0820, SapurV1A.0029s0520, SapurV1A.0059s0760, SapurV1A.0555s0090, SapurV1A.0302s0040, SapurV1A.0447s0020, SapurV1A.0161s0240, SapurV1A.0044s0230, SapurV1A.1775s0030, SapurV1A.0052s0770,
SapurV1A.0415s0090, SapurV1A.0577s0250, SapurV1A.0684s0150, SapurV1A.0689s0070, SapurV1A.0054s0260, SapurV1A.0120s0350, SapurV1A.0004s0250, SapurV1A.5499s0010, SapurV1A.0030s0240, SapurV1A.0171s0480, SapurV1A.0044s0350, SapurV1A.0203s0140, SapurV1A.0274s0230, SapurV1A.0205s0430, SapurV1A.0033s0150, SapurV1A.0326s0170, SapurV1A.0548s0110, SapurV1A.0427s0140, SapurV1A.0068s0030, SapurV1A.0424s0070, SapurV1A.0986s0020, SapurV1A.0002s0860, SapurV1A.0717s0140, SapurV1A.1055s0060, SapurV1A.0002s0540,
SapurV1A.1468s0020, SapurV1A.0256s0050, SapurV1A.0126s0260, SapurV1A.1567s0010, SapurV1A.0197s0220, SapurV1A.0586s0030, SapurV1A.3029s0020, SapurV1A.1436s0090, SapurV1A.0540s0090, SapurV1A.0517s0080, SapurV1A.0223s0390, SapurV1A.4078s0010, SapurV1A.1223s0070, SapurV1A.0401s0100, SapurV1A.0107s0210, SapurV1A.0432s0150, SapurV1A.0895s0090, SapurV1A.0648s0090, SapurV1A.1130s0060, SapurV1A.0452s0130, SapurV1A.0417s0130, SapurV1A.0579s0110, SapurV1A.0117s0030, SapurV1A.1944s0020, SapurV1A.0294s0360,
SapurV1A.0612s0200, SapurV1A.0798s0150, SapurV1A.3357s0020, SapurV1A.0624s0110, SapurV1A.0053s0750, SapurV1A.0269s0130, SapurV1A.0058s0410, SapurV1A.0111s0400, SapurV1A.3204s0020, SapurV1A.0172s0330, SapurV1A.4849s0010, SapurV1A.0205s0210, SapurV1A.5286s0010, SapurV1A.1088s0010, SapurV1A.5408s0010, SapurV1A.3761s0010, SapurV1A.1173s0080, SapurV1A.5766s0010, SapurV1A.0084s0420, SapurV1A.0766s0110, SapurV1A.0772s0080, SapurV1A.0081s0190, SapurV1A.0645s0010, SapurV1A.0341s0010, SapurV1A.0359s0220,
SapurV1A.0910s0050, SapurV1A.0580s0020, SapurV1A.1176s0190, SapurV1A.0019s0020, SapurV1A.0061s0130, SapurV1A.0365s0040, SapurV1A.0129s0390, SapurV1A.0684s0030, SapurV1A.1892s0020, SapurV1A.2119s0020, SapurV1A.4896s0010, SapurV1A.2103s0030, SapurV1A.0048s0110, SapurV1A.0019s0930, SapurV1A.0081s0720, SapurV1A.2125s0010, SapurV1A.0014s0030, SapurV1A.2609s0010, SapurV1A.0474s0060, SapurV1A.0005s0570, SapurV1A.0053s0010, SapurV1A.0386s0090, SapurV1A.1617s0090, SapurV1A.0115s0010, SapurV1A.0509s0010,
SapurV1A.0388s0090, SapurV1A.0277s0230, SapurV1A.0695s0050, SapurV1A.0006s1220, SapurV1A.0845s0020, SapurV1A.0138s0100, SapurV1A.1683s0020, SapurV1A.3017s0030, SapurV1A.1451s0020, SapurV1A.0248s0120, SapurV1A.0044s0260, SapurV1A.0035s0590, SapurV1A.0166s0510, SapurV1A.0043s0480, SapurV1A.0760s0110, SapurV1A.0728s0020, SapurV1A.0798s0190, SapurV1A.1820s0050, SapurV1A.0679s0070, SapurV1A.0259s0130, SapurV1A.0145s0380, SapurV1A.0065s0090, SapurV1A.0037s0500, SapurV1A.0794s0060, SapurV1A.0034s0630,
SapurV1A.0043s0740, SapurV1A.3110s0030, SapurV1A.0331s0040, SapurV1A.0128s0010, SapurV1A.0755s0110, SapurV1A.0362s0320, SapurV1A.0507s0090, SapurV1A.0034s0710, SapurV1A.0162s0120, SapurV1A.0356s0260, SapurV1A.0316s0230, SapurV1A.0286s0040, SapurV1A.3784s0010, SapurV1A.0582s0090, SapurV1A.0792s0010, SapurV1A.0071s0330, SapurV1A.5615s0010, SapurV1A.1502s0020, SapurV1A.0223s0340, SapurV1A.0001s0710, SapurV1A.0373s0050, SapurV1A.0248s0410, SapurV1A.0094s0280, SapurV1A.3778s0020, SapurV1A.0016s0410,
SapurV1A.2443s0040, SapurV1A.0794s0130, SapurV1A.0794s0050, SapurV1A.0370s0100, SapurV1A.0073s0020, SapurV1A.0025s0730, SapurV1A.0587s0180, SapurV1A.2638s0030, SapurV1A.0231s0190, SapurV1A.0223s0030, SapurV1A.0524s0050, SapurV1A.0119s0120, SapurV1A.0162s0440, SapurV1A.0170s0120, SapurV1A.1207s0030, SapurV1A.0307s0010, SapurV1A.0078s0430, SapurV1A.0053s0840, SapurV1A.0147s0390, SapurV1A.3520s0010, SapurV1A.0997s0050, SapurV1A.0110s0440, SapurV1A.0333s0350, SapurV1A.0588s0160, SapurV1A.0459s0100,
SapurV1A.0108s0200, SapurV1A.1495s0060, SapurV1A.0393s0170, SapurV1A.0963s0080, SapurV1A.0009s0020, SapurV1A.0916s0030, SapurV1A.0024s0230, SapurV1A.0623s0030, SapurV1A.0764s0150, SapurV1A.0023s0460, SapurV1A.0031s0120, SapurV1A.0237s0220, SapurV1A.0065s0520, SapurV1A.0339s0200, SapurV1A.2303s0010, SapurV1A.0511s0020, SapurV1A.0558s0080, SapurV1A.0133s0460, SapurV1A.3538s0010, SapurV1A.0589s0030, SapurV1A.0487s0270, SapurV1A.0064s0330, SapurV1A.0093s0300, SapurV1A.0025s0190, SapurV1A.0383s0030,
SapurV1A.0751s0120, SapurV1A.0299s0090, SapurV1A.0611s0040, SapurV1A.1055s0100, SapurV1A.0703s0060, SapurV1A.0287s0090, SapurV1A.0830s0030, SapurV1A.5406s0010, SapurV1A.1497s0010, SapurV1A.0083s0260, SapurV1A.0754s0100, SapurV1A.0951s0020, SapurV1A.0340s0130, SapurV1A.0398s0170, SapurV1A.0173s0140, SapurV1A.0097s0080, SapurV1A.0097s0050, SapurV1A.0666s0080, SapurV1A.1238s0100, SapurV1A.1442s0030, SapurV1A.1322s0030, SapurV1A.0339s0090, SapurV1A.1179s0080, SapurV1A.0033s0070, SapurV1A.2421s0060,
SapurV1A.0055s0080, SapurV1A.0159s0170, SapurV1A.0059s0240, SapurV1A.3372s0010, SapurV1A.4711s0010, SapurV1A.0027s0030, SapurV1A.1287s0080, SapurV1A.0128s0330, SapurV1A.0326s0200, SapurV1A.0062s0330, SapurV1A.4094s0010, SapurV1A.1295s0030, SapurV1A.0580s0180, SapurV1A.7156s0010, SapurV1A.0057s0360, SapurV1A.0013s0170, SapurV1A.0531s0100, SapurV1A.0032s0570, SapurV1A.0204s0200, SapurV1A.0543s0090, SapurV1A.0184s0150, SapurV1A.0301s0060, SapurV1A.0215s0010, SapurV1A.0048s0220, SapurV1A.0504s0160,
SapurV1A.0131s0170, SapurV1A.0294s0130, SapurV1A.0475s0160, SapurV1A.0437s0090, SapurV1A.0001s0240, SapurV1A.0802s0220, SapurV1A.0768s0180, SapurV1A.0119s0260, SapurV1A.0024s0190, SapurV1A.0236s0350, SapurV1A.1610s0040, SapurV1A.4189s0010, SapurV1A.0129s0440, SapurV1A.0781s0030, SapurV1A.1238s0020, SapurV1A.0431s0130, SapurV1A.4985s0010, SapurV1A.0291s0150, SapurV1A.3962s0010, SapurV1A.0016s0110, SapurV1A.0552s0030, SapurV1A.0659s0060, SapurV1A.1470s0030, SapurV1A.0729s0050, SapurV1A.1089s0010,
SapurV1A.0386s0120, SapurV1A.0236s0470, SapurV1A.2699s0020, SapurV1A.0035s0090, SapurV1A.0090s0720, SapurV1A.0177s0150, SapurV1A.0044s0320, SapurV1A.0142s0040, SapurV1A.0263s0270, SapurV1A.0410s0010, SapurV1A.0025s0510, SapurV1A.0163s0040, SapurV1A.0185s0150, SapurV1A.0735s0180, SapurV1A.0586s0150, SapurV1A.0010s0200, SapurV1A.1944s0040, SapurV1A.0231s0040, SapurV1A.0158s0440, SapurV1A.0258s0020, SapurV1A.0219s0310, SapurV1A.0267s0280, SapurV1A.0225s0250, SapurV1A.0024s0460, SapurV1A.0094s0050,
SapurV1A.0425s0010, SapurV1A.1170s0080, SapurV1A.0213s0070, SapurV1A.0012s0480, SapurV1A.2591s0020, SapurV1A.0007s0980, SapurV1A.1769s0020, SapurV1A.3462s0020, SapurV1A.0764s0130, SapurV1A.0228s0190, SapurV1A.0603s0150, SapurV1A.0056s0250, SapurV1A.0161s0290, SapurV1A.1042s0040, SapurV1A.0115s0100, SapurV1A.0134s0380, SapurV1A.0230s0290, SapurV1A.0763s0100, SapurV1A.0282s0060, SapurV1A.0447s0100, SapurV1A.0184s0400, SapurV1A.1822s0040, SapurV1A.0645s0170, SapurV1A.1423s0020, SapurV1A.0622s0170,
SapurV1A.0167s0190, SapurV1A.1483s0060, SapurV1A.0575s0020, SapurV1A.0463s0130, SapurV1A.0679s0060, SapurV1A.0435s0160, SapurV1A.0140s0050, SapurV1A.0650s0170, SapurV1A.0219s0160, SapurV1A.0334s0080, SapurV1A.0005s1380, SapurV1A.0044s0140, SapurV1A.3173s0010, SapurV1A.0521s0180, SapurV1A.0267s0120, SapurV1A.0283s0120, SapurV1A.0207s0220, SapurV1A.0326s0030, SapurV1A.1553s0010, SapurV1A.0289s0130, SapurV1A.0021s0720, SapurV1A.1353s0050, SapurV1A.0760s0160, SapurV1A.0754s0030, SapurV1A.0309s0160,
SapurV1A.1665s0020, SapurV1A.0100s0230, SapurV1A.0053s0450, SapurV1A.0538s0110, SapurV1A.0125s0520, SapurV1A.3056s0010, SapurV1A.1290s0100, SapurV1A.0674s0050, SapurV1A.0802s0110, SapurV1A.2567s0040, SapurV1A.0489s0110, SapurV1A.1293s0010, SapurV1A.0064s0230, SapurV1A.3576s0010, SapurV1A.1418s0060, SapurV1A.0659s0030, SapurV1A.1155s0010, SapurV1A.0072s0040, SapurV1A.0228s0350, SapurV1A.0014s0160, SapurV1A.0010s0700, SapurV1A.0236s0360, SapurV1A.0007s1160, SapurV1A.1472s0100, SapurV1A.0532s0140,
SapurV1A.0010s0330, SapurV1A.1496s0070, SapurV1A.0532s0150, SapurV1A.0172s0240, SapurV1A.1111s0110, SapurV1A.1681s0020, SapurV1A.1581s0010, SapurV1A.0456s0110, SapurV1A.0002s0110, SapurV1A.1017s0040, SapurV1A.0094s0480, SapurV1A.1185s0020, SapurV1A.0874s0070, SapurV1A.0580s0190, SapurV1A.1790s0030, SapurV1A.4178s0010, SapurV1A.0826s0010, SapurV1A.1240s0110, SapurV1A.2356s0020, SapurV1A.0013s0530, SapurV1A.0178s0070, SapurV1A.0136s0290, SapurV1A.0255s0130, SapurV1A.0724s0030, SapurV1A.0811s0100,
SapurV1A.0246s0070, SapurV1A.0039s0510, SapurV1A.1131s0010, SapurV1A.1563s0010, SapurV1A.2403s0010, SapurV1A.0320s0130, SapurV1A.0554s0140, SapurV1A.0450s0030, SapurV1A.0532s0120, SapurV1A.0045s0080, SapurV1A.1349s0110, SapurV1A.1144s0020, SapurV1A.0249s0300, SapurV1A.0048s0580, SapurV1A.2048s0020, SapurV1A.1686s0050, SapurV1A.0361s0060, SapurV1A.0309s0270, SapurV1A.0262s0220, SapurV1A.0115s0460, SapurV1A.1788s0010, SapurV1A.0425s0290, SapurV1A.0878s0140, SapurV1A.0082s0460, SapurV1A.2536s0010,
SapurV1A.0486s0180, SapurV1A.0227s0280, SapurV1A.0648s0080, SapurV1A.5633s0010, SapurV1A.1331s0030, SapurV1A.0881s0040, SapurV1A.7124s0010, SapurV1A.3781s0010, SapurV1A.1499s0070, SapurV1A.0722s0030, SapurV1A.0100s0330, SapurV1A.2033s0030, SapurV1A.0902s0090, SapurV1A.0259s0220, SapurV1A.0864s0080, SapurV1A.1381s0020, SapurV1A.0117s0150, SapurV1A.1293s0040, SapurV1A.0326s0130, SapurV1A.1433s0070, SapurV1A.1914s0040, SapurV1A.1532s0030, SapurV1A.0609s0200, SapurV1A.0029s0740, SapurV1A.0841s0120,
SapurV1A.0040s0120, SapurV1A.0310s0110, SapurV1A.1171s0100, SapurV1A.0215s0200, SapurV1A.0359s0350, SapurV1A.0319s0200, SapurV1A.0485s0210, SapurV1A.0418s0140, SapurV1A.0507s0100, SapurV1A.0052s0160, SapurV1A.0654s0110, SapurV1A.0065s0340, SapurV1A.0744s0090, SapurV1A.0775s0220, SapurV1A.0661s0170, SapurV1A.3506s0010, SapurV1A.0051s0070, SapurV1A.0317s0080, SapurV1A.0901s0080, SapurV1A.1851s0030, SapurV1A.0299s0260, SapurV1A.0266s0100, SapurV1A.0028s0380, SapurV1A.0177s0030, SapurV1A.2792s0010,
SapurV1A.0877s0020, SapurV1A.0083s0060, SapurV1A.0277s0050, SapurV1A.0544s0090, SapurV1A.0049s0170, SapurV1A.0001s2880, SapurV1A.0075s0190, SapurV1A.0010s0670, SapurV1A.0030s0450, SapurV1A.0044s0150, SapurV1A.0574s0250, SapurV1A.0852s0100, SapurV1A.0040s0200, SapurV1A.0894s0030, SapurV1A.0216s0110, SapurV1A.2939s0010, SapurV1A.0501s0120, SapurV1A.4282s0020, SapurV1A.0195s0080, SapurV1A.0014s0850, SapurV1A.4733s0010, SapurV1A.0240s0170, SapurV1A.0720s0190, SapurV1A.1744s0040, SapurV1A.1313s0080,
SapurV1A.2415s0030, SapurV1A.0791s0020, SapurV1A.2659s0020, SapurV1A.2732s0020, SapurV1A.0656s0090, SapurV1A.2168s0010, SapurV1A.1994s0010, SapurV1A.5409s0010, SapurV1A.0947s0070, SapurV1A.0402s0060, SapurV1A.0739s0020, SapurV1A.0489s0220, SapurV1A.1265s0050, SapurV1A.0036s0870, SapurV1A.1624s0040, SapurV1A.0006s0730, SapurV1A.0374s0020, SapurV1A.0387s0100, SapurV1A.0005s0510, SapurV1A.1567s0020, SapurV1A.3518s0010, SapurV1A.0002s0530, SapurV1A.0977s0140, SapurV1A.0923s0120, SapurV1A.0205s0420,
SapurV1A.0217s0130, SapurV1A.0789s0050, SapurV1A.0086s0570, SapurV1A.0429s0270, SapurV1A.0164s0280, SapurV1A.0383s0040, SapurV1A.1914s0010, SapurV1A.0420s0120, SapurV1A.0550s0130, SapurV1A.0081s0220, SapurV1A.1624s0010, SapurV1A.0004s1160, SapurV1A.0179s0330, SapurV1A.0828s0080, SapurV1A.0363s0150, SapurV1A.0241s0240, SapurV1A.0172s0080, SapurV1A.0021s0770, SapurV1A.0051s0170, SapurV1A.0098s0160, SapurV1A.3968s0030, SapurV1A.0341s0110, SapurV1A.0056s0670, SapurV1A.1116s0110, SapurV1A.1285s0090,
SapurV1A.0253s0340, SapurV1A.0349s0130, SapurV1A.0302s0130, SapurV1A.0220s0360, SapurV1A.0356s0270, SapurV1A.0948s0130, SapurV1A.0015s0710, SapurV1A.2169s0010, SapurV1A.0130s0430, SapurV1A.0591s0080, SapurV1A.0449s0050, SapurV1A.0729s0230, SapurV1A.0389s0330, SapurV1A.2080s0030, SapurV1A.0959s0010, SapurV1A.0043s0010, SapurV1A.1282s0050, SapurV1A.0144s0050, SapurV1A.0591s0100, SapurV1A.0107s0110, SapurV1A.0540s0060, SapurV1A.1818s0030, SapurV1A.0053s0230, SapurV1A.0180s0010, SapurV1A.0148s0160,
SapurV1A.3728s0010, SapurV1A.0165s0140, SapurV1A.0862s0180, SapurV1A.0145s0490, SapurV1A.0023s0790, SapurV1A.1813s0020, SapurV1A.0278s0230, SapurV1A.2890s0010, SapurV1A.0008s0750, SapurV1A.0138s0010, SapurV1A.0089s0170, SapurV1A.2398s0020, SapurV1A.0534s0040, SapurV1A.1264s0070, SapurV1A.0861s0080, SapurV1A.0458s0280, SapurV1A.0360s0250, SapurV1A.0027s0170, SapurV1A.1677s0010, SapurV1A.1068s0010, SapurV1A.3481s0010, SapurV1A.0001s2610, SapurV1A.0050s0480, SapurV1A.0178s0140, SapurV1A.0045s0060,
SapurV1A.4227s0010, SapurV1A.0216s0270, SapurV1A.0165s0050, SapurV1A.1667s0040, SapurV1A.0191s0310, SapurV1A.0668s0020, SapurV1A.0038s0690, SapurV1A.0015s0430, SapurV1A.1785s0040, SapurV1A.0735s0100, SapurV1A.1164s0120, SapurV1A.0286s0060, SapurV1A.0167s0120, SapurV1A.0011s0700, SapurV1A.1577s0060, SapurV1A.0008s0700, SapurV1A.1083s0070, SapurV1A.2735s0030, SapurV1A.0253s0310, SapurV1A.0632s0230, SapurV1A.3614s0010, SapurV1A.0189s0130, SapurV1A.0070s0080, SapurV1A.0985s0170, SapurV1A.0923s0150,
SapurV1A.0964s0050, SapurV1A.2548s0010, SapurV1A.0520s0140, SapurV1A.1710s0030, SapurV1A.0895s0070, SapurV1A.0089s0560, SapurV1A.0159s0190, SapurV1A.1121s0050, SapurV1A.0225s0350, SapurV1A.0403s0270, SapurV1A.0411s0090, SapurV1A.0302s0160, SapurV1A.0029s0130, SapurV1A.1145s0070, SapurV1A.0177s0010, SapurV1A.0202s0080, SapurV1A.0147s0490, SapurV1A.0217s0210, SapurV1A.0784s0180, SapurV1A.0596s0120, SapurV1A.0105s0220, SapurV1A.0571s0040, SapurV1A.1048s0060, SapurV1A.0294s0310, SapurV1A.1534s0010,
SapurV1A.0484s0170, SapurV1A.0154s0100, SapurV1A.1365s0110, SapurV1A.0130s0100, SapurV1A.1154s0090, SapurV1A.0278s0020, SapurV1A.0388s0170, SapurV1A.0299s0280, SapurV1A.0053s0630, SapurV1A.1095s0080, SapurV1A.0110s0400, SapurV1A.0075s0090, SapurV1A.4361s0010, SapurV1A.0106s0230, SapurV1A.0589s0080, SapurV1A.0066s0100, SapurV1A.0315s0030, SapurV1A.1951s0010, SapurV1A.0295s0280, SapurV1A.0149s0050, SapurV1A.0352s0280, SapurV1A.3638s0010, SapurV1A.4611s0010, SapurV1A.0068s0080, SapurV1A.0604s0010,
SapurV1A.1672s0040, SapurV1A.0416s0060, SapurV1A.0454s0070, SapurV1A.0554s0240, SapurV1A.1044s0100, SapurV1A.0001s2680, SapurV1A.0349s0050, SapurV1A.0076s0070, SapurV1A.0554s0200, SapurV1A.0775s0180, SapurV1A.0836s0120, SapurV1A.0163s0480, SapurV1A.0418s0090, SapurV1A.0453s0200, SapurV1A.0850s0050, SapurV1A.0728s0160, SapurV1A.4602s0010, SapurV1A.0209s0140, SapurV1A.0784s0030, SapurV1A.0731s0010, SapurV1A.3510s0010, SapurV1A.0254s0130, SapurV1A.1186s0090, SapurV1A.1579s0020, SapurV1A.0156s0030,
SapurV1A.0860s0090, SapurV1A.0188s0030, SapurV1A.0034s0720, SapurV1A.0310s0230, SapurV1A.0330s0240, SapurV1A.1152s0020, SapurV1A.0601s0220, SapurV1A.0286s0020, SapurV1A.1971s0030, SapurV1A.1308s0020, SapurV1A.0098s0150, SapurV1A.0462s0050, SapurV1A.0932s0080, SapurV1A.0254s0230, SapurV1A.0218s0510, SapurV1A.1929s0030, SapurV1A.1122s0040, SapurV1A.0180s0380, SapurV1A.1656s0070, SapurV1A.0533s0210, SapurV1A.0643s0220, SapurV1A.1237s0040, SapurV1A.0518s0220, SapurV1A.1112s0060, SapurV1A.0894s0090,
SapurV1A.0928s0050, SapurV1A.0835s0030, SapurV1A.0587s0210, SapurV1A.1414s0070, SapurV1A.0414s0110, SapurV1A.0119s0280, SapurV1A.0579s0010, SapurV1A.0014s0280, SapurV1A.0226s0310, SapurV1A.0946s0080, SapurV1A.0377s0240, SapurV1A.0820s0040, SapurV1A.0521s0160, SapurV1A.1167s0070, SapurV1A.0682s0110, SapurV1A.0017s1030, SapurV1A.2002s0020, SapurV1A.3626s0010, SapurV1A.1080s0060, SapurV1A.0147s0400, SapurV1A.0640s0150, SapurV1A.0036s0620, SapurV1A.0829s0090, SapurV1A.0523s0030, SapurV1A.0832s0030,
SapurV1A.1219s0040, SapurV1A.0088s0510, SapurV1A.0063s0310, SapurV1A.2591s0010, SapurV1A.0905s0100, SapurV1A.2832s0010, SapurV1A.0778s0030, SapurV1A.0633s0280, SapurV1A.0044s0470, SapurV1A.0600s0020, SapurV1A.1241s0130, SapurV1A.0012s0060, SapurV1A.0044s0610, SapurV1A.0684s0080, SapurV1A.0186s0510, SapurV1A.0762s0040, SapurV1A.0002s0010, SapurV1A.1280s0010, SapurV1A.0120s0170, SapurV1A.0420s0050, SapurV1A.0671s0100, SapurV1A.0327s0190, SapurV1A.1254s0020, SapurV1A.1024s0070, SapurV1A.0788s0040,
SapurV1A.1446s0040, SapurV1A.0462s0030, SapurV1A.0063s0260, SapurV1A.0025s0680, SapurV1A.0059s0030, SapurV1A.1770s0010, SapurV1A.0206s0240, SapurV1A.0845s0080, SapurV1A.0007s0720, SapurV1A.0080s0060, SapurV1A.0020s0040, SapurV1A.1378s0100, SapurV1A.0045s0460, SapurV1A.0529s0010, SapurV1A.0493s0070, SapurV1A.2907s0020, SapurV1A.1569s0010, SapurV1A.0842s0100, SapurV1A.0047s0190, SapurV1A.0729s0240, SapurV1A.0261s0190, SapurV1A.2395s0010, SapurV1A.0634s0020, SapurV1A.0212s0150, SapurV1A.1262s0060,
SapurV1A.0040s0570, SapurV1A.0618s0040, SapurV1A.0326s0120, SapurV1A.2176s0020, SapurV1A.3367s0010, SapurV1A.0013s0800, SapurV1A.0144s0210, SapurV1A.1396s0020, SapurV1A.1342s0020, SapurV1A.0561s0320, SapurV1A.0301s0120, SapurV1A.0105s0340, SapurV1A.0063s0160, SapurV1A.5059s0030, SapurV1A.0107s0380, SapurV1A.0533s0200, SapurV1A.0154s0290, SapurV1A.0971s0130, SapurV1A.0050s0230, SapurV1A.1772s0010, SapurV1A.0673s0190, SapurV1A.5911s0010, SapurV1A.1505s0010, SapurV1A.0011s0580, SapurV1A.1392s0030,
SapurV1A.0423s0240, SapurV1A.0194s0270, SapurV1A.0013s0590, SapurV1A.0127s0220, SapurV1A.0045s0240, SapurV1A.0635s0060, SapurV1A.0035s0210, SapurV1A.0090s0760, SapurV1A.0018s0200, SapurV1A.0050s0110, SapurV1A.1387s0010, SapurV1A.0320s0120, SapurV1A.0734s0130, SapurV1A.0038s0450, SapurV1A.0629s0120, SapurV1A.0006s1180, SapurV1A.0636s0130, SapurV1A.3582s0030, SapurV1A.0375s0230, SapurV1A.0040s0180, SapurV1A.1694s0060, SapurV1A.0297s0160, SapurV1A.1171s0130, SapurV1A.0352s0170, SapurV1A.0123s0280,
SapurV1A.1083s0130, SapurV1A.0068s0730, SapurV1A.0001s1720, SapurV1A.0254s0110, SapurV1A.0232s0140, SapurV1A.0013s0390, SapurV1A.0306s0200, SapurV1A.0015s0050, SapurV1A.0152s0030, SapurV1A.0277s0220, SapurV1A.1249s0100, SapurV1A.0010s0460, SapurV1A.0315s0010, SapurV1A.0015s0140, SapurV1A.0124s0160, SapurV1A.0472s0060, SapurV1A.0221s0190, SapurV1A.2935s0010, SapurV1A.0535s0060, SapurV1A.0060s0360, SapurV1A.0056s0790, SapurV1A.0749s0090, SapurV1A.2021s0010, SapurV1A.0246s0010, SapurV1A.0752s0140

Regulon: SapurV1A.0393s0060 targets
